Organism: Beta vulgaris subsp. vulgaris
Source: MapMan bin assignment (MapMan store resource 534)

Genes assigned to this bin (4):
bv2_024020_squd bv4_079690_cmod bv8_188830_jzeo bv8_195700_tazc

MapMan bin: Vesicle trafficking > multi-pathway trafficking regulation > target membrane fusion > SNARE membrane fusion complexes > Qa-type SNARE components > SYP3-group component
Identifier: 22.5.3.1.1.3
Parent bin: Vesicle trafficking > multi-pathway trafficking regulation > target membrane fusion > SNARE membrane fusion complexes > Qa-type SNARE components
